IMP biosynthesis via salvage pathway in Nitratireductor pacificus pht-3B

Class: Purine metabolism. Proteins placed by automatic annotation (unreviewed entries).

Sub-pathway: IMP from hypoxanthine
Step 1 of 1: hypoxanthine phosphoribosyltransferase (EC 2.4.2.8). Genes: NA2_16143 (K2MKM5)
  GMP + diphosphate = guanine + 5-phospho-alpha-D-ribose 1-diphosphate [RHEA:25424]
  IMP + diphosphate = hypoxanthine + 5-phospho-alpha-D-ribose 1-diphosphate [RHEA:17973]
